Carbon fixation in photosynthetic organisms - Haloferax denitrificans MBLA0123
KEGG pathway hdr00710
Organism: Haloferax denitrificans MBLA0123
Projected from a reference pathway through KEGG orthologs, so not all of it need apply to this organism.
Only part of this genome's gene assignments is listed here.
Class: Metabolism > Energy metabolism

Reactions:
  Phosphoenolpyruvate => Oxaloacetate. Orthophosphate + Oxaloacetate <=> H2O + Phosphoenolpyruvate + CO2 (R00345, EC 4.1.1.31). Catalysed by phosphoenolpyruvate carboxylase: ppc (ACOZ39_09345).
